TRNA-queuosine biosynthesis in Acetobacter orientalis

Class: tRNA modification. Proteins placed by automatic annotation (unreviewed entries).

Member: preQ1 synthase (EC 1.7.1.13). Genes: queF (Abor_002_047, A0A252BF13)
  7-aminomethyl-7-carbaguanine + 2 NADP(+) = 7-cyano-7-carbaguanine + 2 NADPH + 3 H(+) [RHEA:13409]
Member: tRNA-guanosine(34) preQ1 transglycosylase (EC 2.4.2.29). Genes: tgt (Abor_003_046, A0A2Z5ZGR9)
  7-aminomethyl-7-carbaguanine + guanosine(34) in tRNA = 7-aminomethyl-7-carbaguanosine(34) in tRNA + guanine [RHEA:24104]
Member: S-adenosylmethionine:tRNA ribosyltransferase-isomerase (EC 2.4.99.17). Genes: queA (Abor_003_045, A0A0D6NH59)
  7-aminomethyl-7-carbaguanosine(34) in tRNA + S-adenosyl-L-methionine = epoxyqueuosine(34) in tRNA + adenine + L-methionine + 2 H(+) [RHEA:32155]
Member: epoxyqueuosine reductase (EC 1.17.99.6). Genes: Abor_014_177 (A0A0D6NIW0), queG (Abor_003_047, A0A2Z5ZGT3)
  epoxyqueuosine(34) in tRNA + AH2 = queuosine(34) in tRNA + A + H2O [RHEA:32159]
